# Amino acid metabolism > degradation > lysine

Organism: Setaria italica
Source: MapMan bin assignment (PLAZA 5.0)

Amino acid metabolism > degradation > lysine > bifunctional lysine ketoglutarate reductase and saccharopine dehydrogenase (1):
- Seita.1G343600

Amino acid metabolism > degradation > lysine > piperideine-6-carboxylate dehydrogenase (1):
Seita.2G218400

Amino acid metabolism > degradation > lysine > D-2-hydroxyglutarate synthase (1):
- Seita.9G230800

Amino acid metabolism > degradation > lysine > D-2-hydroxyglutarate dehydrogenase (1):
- Seita.2G062200

Identifier: 4.2.4
Parent bin: Amino acid metabolism > degradation
Child terms with annotated genes: Amino acid metabolism > degradation > lysine > bifunctional lysine ketoglutarate reductase and saccharopine dehydrogenase (1); Amino acid metabolism > degradation > lysine > piperideine-6-carboxylate dehydrogenase (1); Amino acid metabolism > degradation > lysine > D-2-hydroxyglutarate synthase (1); Amino acid metabolism > degradation > lysine > D-2-hydroxyglutarate dehydrogenase (1)
